Lipoprotein biosynthesis (diacylglyceryl transfer) in Alteribacter lacisalsi

Class: Protein modification. Proteins placed by automatic annotation (unreviewed entries).

Member: phosphatidylglycerol--prolipoprotein diacylglyceryl transferase (EC 2.5.1.145). Genes: lgt (CR205_15645, A0A2W0H857)
  L-cysteinyl-[prolipoprotein] + a 1,2-diacyl-sn-glycero-3-phospho-(1'-sn-glycerol) = an S-1,2-diacyl-sn-glyceryl-L-cysteinyl-[prolipoprotein] + sn-glycerol 1-phosphate + H(+) [RHEA:56712]
